Cornified envelope formation - Streptomyces aquilus
KEGG pathway saqu04382
Organism: Streptomyces aquilus (Prokaryotes > Bacteria > Actinomycetota > Streptomyces)
Projected from a reference pathway through KEGG orthologs, so not all of it need apply to this organism.
Class: Organismal Systems > Development and regeneration

Genes:
EJC51_20985: histidine ammonia-lyase [K01745; EC 4.3.1.3]
hutH (EJC51_30560): histidine ammonia-lyase [K01745; EC 4.3.1.3]
